L-proline biosynthesis in Babjeviella inositovora NRRL Y-12698

Class: Amino-acid biosynthesis. Proteins placed by automatic annotation (unreviewed entries).

Sub-pathway: L-glutamate 5-semialdehyde from L-glutamate
Step 2 of 2: glutamate-5-semialdehyde dehydrogenase (EC 1.2.1.41). Genes: BABINDRAFT_41656 (A0A1E3QHY6)
  L-glutamate 5-semialdehyde + phosphate + NADP(+) = L-glutamyl 5-phosphate + NADPH + H(+) [RHEA:19541]

Sub-pathway: L-glutamate 5-semialdehyde from L-ornithine
Step 1 of 1: ornithine aminotransferase (EC 2.6.1.13). Genes: BABINDRAFT_163975 (A0A1E3QHG9)
  a 2-oxocarboxylate + L-ornithine = L-glutamate 5-semialdehyde + an L-alpha-amino acid [RHEA:13877]

Sub-pathway: L-proline from L-glutamate 5-semialdehyde
Step 1 of 1: pyrroline-5-carboxylate reductase (EC 1.5.1.2). Genes: BABINDRAFT_161756 (A0A1E3QNY3)
  L-proline + NADP(+) = (S)-1-pyrroline-5-carboxylate + NADPH + 2 H(+) [RHEA:14109]
